Heme O biosynthesis in Actinopolyspora lacussalsi subsp. righensis

Class: Porphyrin-containing compound metabolism. Proteins placed by automatic annotation (unreviewed entries).

Sub-pathway: heme O from protoheme
Step 1 of 1: heme o synthase (EC 2.5.1.141). Genes: ctaB (SAMN04487904_103246, A0A1I6YUR5)
  heme b + (2E,6E)-farnesyl diphosphate + H2O = Fe(II)-heme o + diphosphate [RHEA:28070]
